Pathway: Valine, leucine and isoleucine degradation - Sinorhizobium americanum
KEGG pathway same00280
Organism: Sinorhizobium americanum (Prokaryotes > Bacteria > Alphaproteobacteria > Sinorhizobium)
Genes are placed on KEGG's reference pathway by orthology. The organism may not use every step.
Class: Metabolism > Amino acid metabolism

[Leucine degradation, leucine => acetoacetate + acetyl-CoA (module M00036, complete in this genome)]
1. L-Leucine <=> 4-Methyl-2-oxopentanoate. L-Leucine + 2-Oxoglutarate <=> 4-Methyl-2-oxopentanoate + L-Glutamate (R01090, EC 2.6.1.42). Catalysed by branched-chain amino acid aminotransferase: ilvE (SAMCFNEI73_Ch0146), ilvE (SAMCFNEI73_Ch1040).
2. 4-Methyl-2-oxopentanoate + Enzyme N6-(lipoyl)lysine => [Dihydrolipoyllysine-residue (2-methylpropanoyl)transferase] S-(3-methylbutanoyl)dihydrolipoyllysine. 4-Methyl-2-oxopentanoate + Thiamin diphosphate <=> 3-Methyl-1-hydroxybutyl-ThPP + CO2 (R07601, EC 1.2.4.4). Catalysed by 2-oxoisovalerate dehydrogenase E1 component subunit alpha: bkdA (SAMCFNEI73_Ch3362); 2-oxoisovalerate dehydrogenase E1 component subunit beta: bkdA (SAMCFNEI73_Ch3363). Then: 3-Methyl-1-hydroxybutyl-ThPP + Enzyme N6-(lipoyl)lysine <=> [Dihydrolipoyllysine-residue (2-methylpropanoyl)transferase] S-(3-methylbutanoyl)dihydrolipoyllysine + Thiamin diphosphate (R07602, EC 1.2.4.4). Catalysed by 2-oxoisovalerate dehydrogenase E1 component subunit alpha: bkdA; 2-oxoisovalerate dehydrogenase E1 component subunit beta: bkdA.
3. [Dihydrolipoyllysine-residue (2-methylpropanoyl)transferase] S-(3-methylbutanoyl)dihydrolipoyllysine => 3-Methylbutanoyl-CoA + Enzyme N6-(dihydrolipoyl)lysine. 3-Methylbutanoyl-CoA + Enzyme N6-(dihydrolipoyl)lysine <=> CoA + [Dihydrolipoyllysine-residue (2-methylpropanoyl)transferase] S-(3-methylbutanoyl)dihydrolipoyllysine (R04097, EC 2.3.1.168). Catalysed by 2-oxoisovalerate dehydrogenase E2 component (dihydrolipoyl transacylase): bkdB (SAMCFNEI73_Ch3364).
4. Enzyme N6-(dihydrolipoyl)lysine => Enzyme N6-(lipoyl)lysine. Enzyme N6-(dihydrolipoyl)lysine + NAD+ <=> Enzyme N6-(lipoyl)lysine + NADH + H+ (R07618, EC 1.8.1.4). Catalysed by dihydrolipoyl dehydrogenase: lpdA (SAMCFNEI73_Ch1579), lpdA (SAMCFNEI73_Ch3365), lpdA (SAMCFNEI73_Ch3492), lpdA (SAMCFNEI73_pC1613).
5. From the product of step 3: 3-Methylbutanoyl-CoA => 3-Methylcrotonyl-CoA. 3-Methylbutanoyl-CoA + FAD <=> 3-Methylcrotonyl-CoA + FADH2 (R04095, EC 1.3.8.4, 1.3.8.7). Catalysed by acyl-CoA dehydrogenase: SAMCFNEI73_Ch2521; isovaleryl-CoA dehydrogenase: acdA (SAMCFNEI73_pC0753).
6. 3-Methylcrotonyl-CoA => 3-Methylglutaconyl-CoA. ATP + 3-Methylcrotonyl-CoA + HCO3- <=> ADP + Orthophosphate + 3-Methylglutaconyl-CoA (R04138, EC 6.4.1.4). Catalysed by 3-methylcrotonyl-CoA carboxylase alpha subunit: accA (SAMCFNEI73_pC0756); 3-methylcrotonyl-CoA carboxylase beta subunit: mccA (SAMCFNEI73_pC0754).
7. 3-Methylglutaconyl-CoA <=> (S)-3-Hydroxy-3-methylglutaryl-CoA. (S)-3-Hydroxy-3-methylglutaryl-CoA <=> 3-Methylglutaconyl-CoA + H2O (R02085, EC 4.2.1.18). Catalysed by methylglutaconyl-CoA hydratase: SAMCFNEI73_pC0758.
8. (S)-3-Hydroxy-3-methylglutaryl-CoA => Acetoacetate. (S)-3-Hydroxy-3-methylglutaryl-CoA <=> Acetyl-CoA + Acetoacetate (R01360, EC 4.1.3.4). Catalysed by hydroxymethylglutaryl-CoA lyase: mvaB (SAMCFNEI73_pC0757).

[Propanoyl-CoA metabolism, propanoyl-CoA => succinyl-CoA (module M00741, complete in this genome)]
1. Propanoyl-CoA => (S)-Methylmalonyl-CoA. ATP + Propanoyl-CoA + HCO3- <=> ADP + Orthophosphate + (S)-Methylmalonyl-CoA (R01859, EC 6.4.1.3). Catalysed by propionyl-CoA carboxylase alpha subunit: pccA (SAMCFNEI73_pC0545); propionyl-CoA carboxylase beta subunit: pccB (SAMCFNEI73_pC0547); acetyl-CoA/propionyl-CoA/long-chain acyl-CoA carboxylase, biotin carboxylase, biotin carboxyl carrier protein: bccA (SAMCFNEI73_pC1575).
2. (S)-Methylmalonyl-CoA <=> (R)-Methylmalonyl-CoA. (R)-Methylmalonyl-CoA <=> (S)-Methylmalonyl-CoA (R02765, EC 5.1.99.1). Catalysed by methylmalonyl-CoA/ethylmalonyl-CoA epimerase: SAMCFNEI73_Ch1397, SAMCFNEI73_pB0192.
3. (R)-Methylmalonyl-CoA <=> Succinyl-CoA (R00833, EC 5.4.99.2). Catalysed by methylmalonyl-CoA mutase: bhbA (SAMCFNEI73_pB0191), bhbA (SAMCFNEI73_pC0543).

[Further reactions]
* 3-Methyl-2-oxobutanoic acid + Thiamin diphosphate => 2-Methyl-1-hydroxypropyl-ThPP. 3-Methyl-2-oxobutanoic acid + Thiamin diphosphate <=> 2-Methyl-1-hydroxypropyl-ThPP + CO2 (R07599, EC 1.2.4.4). Catalysed by 2-oxoisovalerate dehydrogenase E1 component subunit alpha: bkdA; 2-oxoisovalerate dehydrogenase E1 component subunit beta: bkdA.
* 2-Methyl-1-hydroxypropyl-ThPP + Enzyme N6-(lipoyl)lysine <=> [Dihydrolipoyllysine-residue (2-methylpropanoyl)transferase] S-(2-methylpropanoyl)dihydrolipoyllysine + Thiamin diphosphate (R07600, EC 1.2.4.4). Catalysed by 2-oxoisovalerate dehydrogenase E1 component subunit alpha: bkdA; 2-oxoisovalerate dehydrogenase E1 component subunit beta: bkdA.
* (S)-3-Methyl-2-oxopentanoic acid + Thiamin diphosphate => 2-Methyl-1-hydroxybutyl-ThPP. (S)-3-Methyl-2-oxopentanoic acid + Thiamin diphosphate <=> 2-Methyl-1-hydroxybutyl-ThPP + CO2 (R07603, EC 1.2.4.4). Catalysed by 2-oxoisovalerate dehydrogenase E1 component subunit alpha: bkdA; 2-oxoisovalerate dehydrogenase E1 component subunit beta: bkdA.
* Enzyme N6-(lipoyl)lysine + 2-Methyl-1-hydroxybutyl-ThPP => [Dihydrolipoyllysine-residue (2-methylpropanoyl)transferase] S-(2-methylbutanoyl)dihydrolipoyllysine + Thiamin diphosphate. 2-Methyl-1-hydroxybutyl-ThPP + Enzyme N6-(lipoyl)lysine <=> [Dihydrolipoyllysine-residue (2-methylpropanoyl)transferase] S-(2-methylbutanoyl)dihydrolipoyllysine + Thiamin diphosphate (R07604, EC 1.2.4.4). Catalysed by 2-oxoisovalerate dehydrogenase E1 component subunit alpha: bkdA; 2-oxoisovalerate dehydrogenase E1 component subunit beta: bkdA.
* [Dihydrolipoyllysine-residue (2-methylpropanoyl)transferase] S-(2-methylbutanoyl)dihydrolipoyllysine => (S)-2-Methylbutanoyl-CoA + Enzyme N6-(dihydrolipoyl)lysine. (S)-2-Methylbutanoyl-CoA + Enzyme N6-(dihydrolipoyl)lysine <=> CoA + [Dihydrolipoyllysine-residue (2-methylpropanoyl)transferase] S-(2-methylbutanoyl)dihydrolipoyllysine (R03174, EC 2.3.1.168). Catalysed by 2-oxoisovalerate dehydrogenase E2 component (dihydrolipoyl transacylase): bkdB.
* (S)-2-Methylbutanoyl-CoA => 2-Methylbut-2-enoyl-CoA. (S)-2-Methylbutanoyl-CoA + Acceptor <=> 2-Methylbut-2-enoyl-CoA + Reduced acceptor (R03172, EC 1.3.8.7). Catalysed by acyl-CoA dehydrogenase: SAMCFNEI73_Ch2521.
* 2-Methylbut-2-enoyl-CoA => (2S,3S)-3-Hydroxy-2-methylbutanoyl-CoA. (2S,3S)-3-Hydroxy-2-methylbutanoyl-CoA <=> 2-Methylbut-2-enoyl-CoA + H2O (R04204, EC 4.2.1.17). Catalysed by enoyl-CoA hydratase: fadB (SAMCFNEI73_Ch0370); 3-hydroxyacyl-CoA dehydrogenase / enoyl-CoA hydratase / 3-hydroxybutyryl-CoA epimerase: fadB (SAMCFNEI73_Ch0525).
* (2S,3S)-3-Hydroxy-2-methylbutanoyl-CoA <=> 2-Methylacetoacetyl-CoA. (2S,3S)-3-Hydroxy-2-methylbutanoyl-CoA + NAD+ <=> 2-Methylacetoacetyl-CoA + NADH + H+ (R04203, EC 1.1.1.35). Catalysed by 3-hydroxyacyl-CoA dehydrogenase / enoyl-CoA hydratase / 3-hydroxybutyryl-CoA epimerase: fadB.
* Acetyl-CoA <=> Acetoacetyl-CoA. 2 Acetyl-CoA <=> CoA + Acetoacetyl-CoA (R00238, EC 2.3.1.9). Catalysed by acetyl-CoA C-acetyltransferase: fadA (SAMCFNEI73_Ch0526), vraB (SAMCFNEI73_Ch0934), atoB (SAMCFNEI73_Ch3366), phbA (SAMCFNEI73_Ch3646).
* [Dihydrolipoyllysine-residue (2-methylpropanoyl)transferase] S-(2-methylpropanoyl)dihydrolipoyllysine => 2-Methylpropanoyl-CoA + Enzyme N6-(dihydrolipoyl)lysine. 2-Methylpropanoyl-CoA + Enzyme N6-(dihydrolipoyl)lysine <=> CoA + [Dihydrolipoyllysine-residue (2-methylpropanoyl)transferase] S-(2-methylpropanoyl)dihydrolipoyllysine (R02662, EC 2.3.1.168). Catalysed by 2-oxoisovalerate dehydrogenase E2 component (dihydrolipoyl transacylase): bkdB.
* 2-Methylpropanoyl-CoA => 2-Methylprop-2-enoyl-CoA. 2-Methylpropanoyl-CoA + Acceptor <=> 2-Methylprop-2-enoyl-CoA + Reduced acceptor (R02661, EC 1.3.8.7). Catalysed by acyl-CoA dehydrogenase: SAMCFNEI73_Ch2521.
* 2-Methylprop-2-enoyl-CoA => (S)-3-Hydroxyisobutyryl-CoA. 2-Methylprop-2-enoyl-CoA + H2O <=> (S)-3-Hydroxyisobutyryl-CoA (R04224, EC 4.2.1.17). Catalysed by enoyl-CoA hydratase: fadB; 3-hydroxyacyl-CoA dehydrogenase / enoyl-CoA hydratase / 3-hydroxybutyryl-CoA epimerase: fadB.
* (S)-3-Hydroxyisobutyrate <=> (S)-Methylmalonate semialdehyde. (S)-3-Hydroxyisobutyrate + NAD+ <=> (S)-Methylmalonate semialdehyde + NADH + H+ (R05066, EC 1.1.1.31). Catalysed by 3-hydroxyisobutyrate dehydrogenase: mmsB (SAMCFNEI73_pC0551), glxR (SAMCFNEI73_pC2039).
* (S)-Methylmalonate semialdehyde => Methylmalonate. (S)-Methylmalonate semialdehyde + NAD+ + H2O <=> Methylmalonate + NADH + H+ (R03869, EC 1.2.1.3). Catalysed by aldehyde dehydrogenase (NAD+): ald (SAMCFNEI73_Ch2874), dhaS (SAMCFNEI73_pC0646), dhaS (SAMCFNEI73_pC0899).
* Methylmalonate => (R)-Methylmalonyl-CoA. Methylmalonate + CoA + ATP <=> (R)-Methylmalonyl-CoA + AMP + Diphosphate (R03383, EC 6.2.1.-). Catalysed by malonyl-CoA/methylmalonyl-CoA synthetase: lcfB (SAMCFNEI73_pC1987).
* 3-Methylcrotonyl-CoA <=> 3-Hydroxyisovaleryl-CoA. 3-Hydroxyisovaleryl-CoA <=> 3-Methylcrotonyl-CoA + H2O (R04137, EC 4.2.1.17). Catalysed by enoyl-CoA hydratase: fadB; 3-hydroxyacyl-CoA dehydrogenase / enoyl-CoA hydratase / 3-hydroxybutyryl-CoA epimerase: fadB.
* Acetoacetate => Acetoacetyl-CoA. ATP + Acetoacetate + CoA <=> AMP + Diphosphate + Acetoacetyl-CoA (R01357, EC 6.2.1.16). Catalysed by acetoacetyl-CoA synthetase: acsA (SAMCFNEI73_Ch0727).
* L-Valine <=> 3-Methyl-2-oxobutanoic acid. L-Valine + 2-Oxoglutarate <=> 3-Methyl-2-oxobutanoic acid + L-Glutamate (R01214, EC 2.6.1.42). Catalysed by branched-chain amino acid aminotransferase: ilvE.
* 2-Methyl-3-oxopropanoate => Propanoyl-CoA. 2-Methyl-3-oxopropanoate + CoA + NAD+ <=> Propanoyl-CoA + CO2 + NADH + H+ (R00922, EC 1.2.1.27). Catalysed by malonate-semialdehyde dehydrogenase (acetylating) / methylmalonate-semialdehyde dehydrogenase: mmsA (SAMCFNEI73_Ch0755).
* L-Isoleucine <=> (S)-3-Methyl-2-oxopentanoic acid. L-Isoleucine + 2-Oxoglutarate <=> (S)-3-Methyl-2-oxopentanoic acid + L-Glutamate (R02199, EC 2.6.1.42). Catalysed by branched-chain amino acid aminotransferase: ilvE.
* L-3-Aminoisobutanoate <=> (S)-Methylmalonate semialdehyde. L-Alanine + (S)-Methylmalonate semialdehyde <=> Pyruvate + L-3-Aminoisobutanoate (R04187, EC 2.6.1.18). Catalysed by beta-alanine--pyruvate transaminase: SAMCFNEI73_Ch2703, SAMCFNEI73_Ch3675.

[Modules complete in this genome]
* Leucine degradation, leucine => acetoacetate + acetyl-CoA (M00036)
* Propanoyl-CoA metabolism, propanoyl-CoA => succinyl-CoA (M00741)
